One subsystem of EMBL GEMs Brackiella oedipodis DSM 13743, a genome-scale metabolic model of Brackiella oedipodis DSM 13743: 3 reactions and 3 genes.
The model file names no subsystems; reactions are grouped by the subsystem or pathway that their identifiers have in BiGG, VMH, KEGG or MetaCyc, so a group may be only a fragment of its pathway.

1. Acyl-CoA dehydrogenase (butanoyl-CoA), EC 1.3.99.2
   Crotonoyl-CoA + H+ + Nicotinamide adenine dinucleotide - reduced -> Butanoyl-CoA + Nicotinamide adenine dinucleotide  (cytosol)
   Genes: WP_028357775.1

2. Acyl-CoA dehydrogenase (hexanoyl-CoA), EC 1.3.1.44
   H+ + Trans-Hex-2-enoyl-CoA + Nicotinamide adenine dinucleotide - reduced -> Hexanoyl-CoA (n-C6:0CoA) + Nicotinamide adenine dinucleotide  (cytosol)
   Genes: WP_028357775.1

3. Fatty acid  CoA ligase  tetradecanoate
   ATP + Coenzyme A + Tetradecanoate (n-C14:0) -> AMP + Diphosphate + Tetradecanoyl-CoA (n-C14:0CoA)  (cytosol)
   Genes: WP_028357182.1 or WP_051532240.1

Genes: WP_028357775.1, WP_028357182.1, WP_051532240.1

Subsystem: Fatty Acid Degradation